# Carbohydrate metabolism > oxidative pentose phosphate pathway > oxidative phase > 6-phosphogluconate dehydrogenase

Organism: Setaria viridis
Source: MapMan bin assignment (PLAZA 5.0)

Genes assigned to this bin (3):
- LOC117833124 (6-phosphogluconate dehydrogenase, decarboxylating 2, chloroplastic)
- LOC117852099 (6-phosphogluconate dehydrogenase, decarboxylating 1)
- LOC117855629 (6-phosphogluconate dehydrogenase, decarboxylating 1)

Identifier: 3.9.1.3
Parent bin: Carbohydrate metabolism > oxidative pentose phosphate pathway > oxidative phase
